DNA damage response > DNA-protein crosslink (DPC) repair > tyrosyl-DNA phosphodiesterase (TDP1)
Cenchrus purpureus, MapMan bin assignment (PLAZA 5.0)

Identifier: 14.10.1
Parent bin: DNA damage response > DNA-protein crosslink (DPC) repair

Genes assigned to this bin (4):
GWHGAORA006799, GWHGAORA006873, GWHGAORA048833, GWHGAORA048880
